Organism: Triticum dicoccoides
Source: MapMan bin assignment (PLAZA 5.0)

Genes assigned to this bin (2):
- LOC119353208 (guanine nucleotide-binding protein-like NSN1)
- LOC119362331 (guanine nucleotide-binding protein-like NSN1)

MapMan bin: Protein biosynthesis > ribosome biogenesis > large ribosomal subunit (LSU) > LSU processome > pre-60S ribosomal subunit nuclear assembly > regulatory GTPase (NUG1/NSN1)
Identifier: 17.1.2.2.1.9
Parent bin: Protein biosynthesis > ribosome biogenesis > large ribosomal subunit (LSU) > LSU processome > pre-60S ribosomal subunit nuclear assembly
